L-isoleucine biosynthesis in Saccharomyces cerevisiae RM11-1a

Class: Amino-acid biosynthesis. Proteins placed by automatic annotation (unreviewed entries).

Sub-pathway: 2-oxobutanoate from L-threonine
Step 1 of 1: threonine ammonia-lyase (EC 4.3.1.19). Genes: SCRG_04562 (B3LRK3)
  L-threonine = 2-oxobutanoate + NH4(+) [RHEA:22108]

Sub-pathway: L-isoleucine from 2-oxobutanoate
Step 1 of 4: acetolactate synthase (EC 2.2.1.6). Genes: SCRG_01998 (B3LLZ9)
  2 pyruvate + H(+) = (2S)-2-acetolactate + CO2 [RHEA:25249]
Step 2 of 4: ketol-acid reductoisomerase (NADP(+)) (EC 1.1.1.86); ketol-acid reductoisomerase [NAD(P)(+)] (EC 1.1.1.383). Genes: SCRG_04298 (B3RHM4)
  (2R)-2,3-dihydroxy-3-methylbutanoate + NADP(+) = (2S)-2-acetolactate + NADPH + H(+) [RHEA:22068]
  (2R,3R)-2,3-dihydroxy-3-methylpentanoate + NADP(+) = (S)-2-ethyl-2-hydroxy-3-oxobutanoate + NADPH + H(+) [RHEA:13493]
Step 3 of 4: dihydroxy-acid dehydratase (EC 4.2.1.9). Genes: SCRG_03677 (B3LQB4)
  (2R,3R)-2,3-dihydroxy-3-methylpentanoate = (S)-3-methyl-2-oxopentanoate + H2O [RHEA:27694]
  (2R)-2,3-dihydroxy-3-methylbutanoate = 3-methyl-2-oxobutanoate + H2O [RHEA:24809]

Not placed at a step:
Other members. Genes: SCRG_05393 (B3LU66)
